Organism: Homo sapiens

Predicted complexes listed under this subunit:
DEK, [this subunit], DRAP1, SMARCAD1 [hu.MAP2]
ABL1, PTPRC, [this subunit], ENAH, ROBO2, ABI2 [Compleat, NetworkBlast]
ID1, ID2, TLE3, [this subunit], HES1, HES6, TCF12 [Compleat, NetworkBlast]
PPP1R11, PPP1R15A, PPP1CC, PPP1R2, PPP1CA, PPP1CB, KMT2A, [this subunit], PPP1R10 [Compleat, NetworkBlast]
PPP1R15A, EIF2S1, PPP1CC, PPP1R2, PPP1CA, PPP1CB, KMT2A, [this subunit], ZFYVE16, PPP1R10 [Compleat, NetworkBlast]

Subunit: SMARCB1